A KEGG organism pathway
Organism: Aurantiacibacter atlanticus (Prokaryotes > Bacteria > Alphaproteobacteria > Aurantiacibacter)
Derived from the reference map by orthology, which does not show that the pathway is active here.

Interactions and regulation (reference wiring, genes placed by orthology):
- Key: -> activation, -| inhibition, => induced expression, =| repressed expression, --- binding, -+- dissociation, ..> indirect effect, -/- lost interaction, ... state change.
- CP97_11630 [cciR] =| CP97_11630 [cciR]

Genes:
- CP97_10145: RNA-binding protein Hfq [K03666]
- CP97_09660: anthranilate synthase component I [K01657; EC 4.1.3.27]
- CP97_09650: para-aminobenzoate synthase [K01658; EC 4.1.3.27]
- CP97_06890: phospho-2-dehydro-3-deoxyheptonate aldolase [K01626; EC 2.5.1.54]
- CP97_11630: hypothetical protein [K19731]
- CP97_01950: AMP-dependent synthetase [K01897; EC 6.2.1.3]
- CP97_07615: hypothetical protein [K01897; EC 6.2.1.3]
- CP97_01655: Fur family transcriptional regulator [K09823]
- CP97_01195: GTP cyclohydrolase II [K01497; EC 3.5.4.25]
- CP97_13425: riboflavin-specific deaminase/reductase [K11752; EC 3.5.4.26, 1.1.1.193]
- CP97_09100: RND transporter [K18139]
- CP97_05480: hypothetical protein [K18139]
- CP97_14380: hypothetical protein [K18139]
- CP97_14877: RND efflux system, outer membrane lipoprotein, NodT [K18139]
- CP97_02995: peptide ABC transporter substrate-binding protein [K02035]
- CP97_04075: inner membrane protein translocase component YidC [K03217]
- CP97_13755: preprotein translocase, SecE subunit [K03073]
- CP97_09675: hypothetical protein [K03075]
- CP97_07215: preprotein translocase subunit SecY [K03076]
- CP97_08420: preprotein translocase subunit YajC [K03210]
- CP97_09185: preprotein translocase subunit SecA [K03070; EC 7.4.2.8]
- CP97_08735: signal recognition particle GTPase [K03110]
- CP97_04205: preprotein translocase subunit SecB [K03071]
- CP97_07810: signal recognition particle [K03106; EC 3.6.5.4]

The pathway described above: Quorum sensing - Aurantiacibacter atlanticus
KEGG pathway ery02024
Class: Cellular Processes > Cellular community - prokaryotes
